Glycine and Serine Metabolism in Fervidobacterium nodosum Rt17 B1
Subsystem of EMBL GEMs Fervidobacterium nodosum Rt17 B1, a genome-scale metabolic model of Fervidobacterium nodosum Rt17 B1. It holds 5 reactions and 6 genes.
The model file names no subsystems; reactions are grouped by the subsystem or pathway that their identifiers have in BiGG, VMH, KEGG or MetaCyc, so a group may be only a fragment of its pathway.

reaction | equation | compartment | EC | gene rule | PMID
Glycine hydroxymethyltransferase, reversible | L-Serine + 5,6,7,8-Tetrahydrofolate ⇌ Glycine + H2O + 5,10-Methylenetetrahydrofolate | cytosol | 2.1.2.1 | WP_011993275.1 | -
Glycine C-acetyltransferase | Acetyl-CoA + Glycine ⇌ L-2-Amino-3-oxobutanoate + CoA | cytosol | 2.3.1.37 | WP_011994463.1 | -
Glycerate kinase | ATP + (R)-Glycerate → D-Glycerate 2-phosphate + ADP + H+ | cytosol | 2.7.1.31 | WP_011994410.1 | -
L-serine deaminase | L-Serine → Ammonium + Pyruvate | cytosol | 4.3.1.19 | WP_011994622.1 and WP_011994623.1 | -
L-threonine dehydrogenase | NAD+ + L-Threonine → L-2-Amino-3-oxobutanoate + H+ + NADH | cytosol | 1.1.1.103 | WP_041257200.1 | -